One subsystem of EMBL GEMs Algoriphagus zhangzhouensis DSM 25035, a genome-scale metabolic model of Algoriphagus zhangzhouensis DSM 25035: 11 reactions and 19 genes.
The model file names no subsystems; reactions are grouped by the subsystem or pathway that their identifiers have in BiGG, VMH, KEGG or MetaCyc, so a group may be only a fragment of its pathway.

reaction | equation | compartment | EC | gene rule | PMID
Glucose dehydrogenase (ubiquinone-8 as acceptor) | Ubiquinone-8 [cytosol] + D-Glucose [extracellular space] + H2O [extracellular space] → Ubiquinol-8 [cytosol] + D-Gluconate [extracellular space] + H+ [extracellular space] | several | - | WP_073572732.1 | -
Glucose dehydrogenase (ubiquinone-8 as acceptor) (periplasm) | Ubiquinone-8 [cytosol] + D-Glucose [periplasm] + H2O [periplasm] → Ubiquinol-8 [cytosol] + D-Gluconate [periplasm] + H+ [periplasm] | several | - | WP_073570959.1 or WP_073571914.1 or WP_073572732.1 | -
L-Lactate dehydrogenase (ubiquinone) | L-Lactate + Ubiquinone-8 → Pyruvate + Ubiquinol-8 | cytosol | 1.1.2.3 | WP_073573299.1 and WP_073573300.1 and WP_073573301.1 | -
L-Lactate dehydrogenase (menaquinone) | L-Lactate + Menaquinone 8 → Menaquinol 8 + Pyruvate | cytosol | 1.1.2.3 | WP_073573299.1 and WP_073573300.1 and WP_073573301.1 | -
NADPH Quinone Reductase (Ubiquinone-8) | H+ + NADPH + Ubiquinone-8 → NADP+ + Ubiquinol-8 | cytosol | - | WP_073571718.1 | -
NAD transhydrogenase | NAD+ + NADPH → NADH + NADP+ | cytosol | 1.6.1.3 | (WP_073573394.1 and WP_073573396.1) or (WP_073573394.1 and WP_073573395.1 and WP_073573396.1) | -
Nitrite Reductase (NADH) | 5 H+ + 3 NADH + Nitrite → 2 H2O + 3 NAD+ + Ammonium | cytosol | 1.7.1.4 | WP_073571251.1 and WP_073571713.1 | -
QRr | H+ + NADPH + Ubiquinone → NADP+ + Ubiquinol | cytosol | - | WP_073571718.1 | -
NAD(P) transhydrogenase | NADH [cytosol] + NADP+ [cytosol] + 2 H+ [extracellular space] → 2 H+ [cytosol] + NAD+ [cytosol] + NADPH [cytosol] | several | 1.6.1.1 | WP_073573394.1 and WP_073573396.1 | -
NAD(P) transhydrogenase (periplasm) | NADH [cytosol] + NADP+ [cytosol] + 2 H+ [periplasm] → 2 H+ [cytosol] + NAD+ [cytosol] + NADPH [cytosol] | several | 1.6.1.1 | WP_073573394.1 and WP_073573396.1 | -
Thioredoxin reductase (NADPH) | H+ + NADPH + Oxidized thioredoxin → NADP+ + Reduced thioredoxin | cytosol | 1.8.1.9 | WP_073569719.1 or WP_073570158.1 or WP_073571048.1 or WP_073572212.1 or WP_073573537.1 or (WP_073570158.1 and WP_073572212.1) or (WP_073570158.1 and WP_073572525.1) or (WP_073570158.1 and WP_073573212.1) | -

Genes: WP_073572732.1, WP_073570959.1, WP_073571914.1, WP_073573299.1, WP_073573300.1, WP_073573301.1, WP_073571718.1, WP_073573394.1, WP_073573396.1, WP_073573395.1, WP_073571251.1, WP_073571713.1, WP_073569719.1, WP_073570158.1, WP_073571048.1, WP_073572212.1, WP_073573537.1, WP_073572525.1, WP_073573212.1

Subsystem: Oxidative Phosphorylation